16bestgem Chordaria linearis: L-phenylalanine degradation III
Organism: Chordaria linearis
3 reactions and 17 genes.

1. L-Phenylalanine(L-histidine):pyruvate aminotransferase (2.6.1.58-RXN)
   L-phenylalanine + pyruvate <=> 3-phenyl-2-oxopropanoate + L-alanine  (cytosol)
   Genes: (C_linearis_contig54_12460_1) or (C_linearis_contig27_6984_1)

2. L-Phenylalanine:2-oxoglutarate aminotransferase (RXN-10814)
   L-phenylalanine + 2-oxoglutarate <=> 3-phenyl-2-oxopropanoate + L-glutamate  (cytosol)
   Genes: (C_linearis_contig60_13254_1) or (C_linearis_contig64_13732_1) or (C_linearis_contig25_6280_1) or (C_linearis_contig9_16485_1) or (C_linearis_contig116_1676_1) or (C_linearis_contig53_12270_1)

3. Phenylethylalcohol:NAD+ oxidoreductase (RXN-7700)
   2-phenylethanol + NAD+ <=> H+ + phenylacetaldehyde + NADH  (cytosol)
   Genes: (C_linearis_contig106_997_1) or (C_linearis_contig4_9753_1) or (C_linearis_contig111_1489_1) or (C_linearis_contig15_3374_1 and C_linearis_contig4_9958_1) or (C_linearis_contig5_11521_1) or (C_linearis_contig111_1479_1 and C_linearis_contig111_1489_1) or (C_linearis_contig111_1479_1) or (C_linearis_contig11_1384_1) or (C_linearis_contig17_3994_1)

Genes: C_linearis_contig54_12460_1, C_linearis_contig27_6984_1, C_linearis_contig60_13254_1, C_linearis_contig64_13732_1, C_linearis_contig25_6280_1, C_linearis_contig9_16485_1, C_linearis_contig116_1676_1, C_linearis_contig53_12270_1, C_linearis_contig106_997_1, C_linearis_contig4_9753_1, C_linearis_contig111_1489_1, C_linearis_contig15_3374_1, C_linearis_contig4_9958_1, C_linearis_contig5_11521_1, C_linearis_contig111_1479_1, C_linearis_contig11_1384_1, C_linearis_contig17_3994_1